(S)-3-hydroxy-3-methylglutaryl-CoA degradation in Plasticicumulans lactativorans

Class: Metabolic intermediate metabolism. Proteins placed by automatic annotation (unreviewed entries).

Sub-pathway: acetoacetate from (S)-3-hydroxy-3-methylglutaryl-CoA
Step 1 of 1: hydroxymethylglutaryl-CoA lyase (EC 4.1.3.4). Genes: EV699_12059 (A0A4R2KXF8)
  (3S)-3-hydroxy-3-methylglutaryl-CoA = acetoacetate + acetyl-CoA [RHEA:24404]
